Cell cycle organisation > DNA replication > initiation > MCM8-9 auxiliary complex
Marchantia polymorpha, MapMan bin assignment (PLAZA 5.0)

Identifier: 13.2.2.2
Parent bin: Cell cycle organisation > DNA replication > initiation
Child terms with annotated genes: Cell cycle organisation > DNA replication > initiation > MCM8-9 auxiliary complex > component MCM8 (1); Cell cycle organisation > DNA replication > initiation > MCM8-9 auxiliary complex > component MCM9 (1)

Cell cycle organisation > DNA replication > initiation > MCM8-9 auxiliary complex > component MCM8 (1):
- Mapoly0006s0301

Cell cycle organisation > DNA replication > initiation > MCM8-9 auxiliary complex > component MCM9 (1):
Mapoly0080s0056
